Urate degradation in Takifugu bimaculatus

Class: Purine metabolism. Proteins placed by automatic annotation (unreviewed entries).

Sub-pathway: (S)-allantoin from urate
Step 1 of 3: factor independent urate hydroxylase (EC 1.7.3.3). Genes: fugu_006159 (A0A4Z2B8N9)
  urate + O2 + H2O = 5-hydroxyisourate + H2O2 [RHEA:21368]
